# External stimuli response > light > UV-A/blue light > cryptochrome-mediated photoperception

Organism: Cucumis sativus L.
Source: MapMan bin assignment (PLAZA 5.0)

External stimuli response > light > UV-A/blue light > cryptochrome-mediated photoperception > cryptochrome photoreceptor (CRY) (2):
- CsaV3_3G046930
- CsaV3_3G047490

External stimuli response > light > UV-A/blue light > cryptochrome-mediated photoperception > transcriptional regulator (CIB) (15):
CsaV3_1G000190, CsaV3_1G003910, CsaV3_1G006650, CsaV3_1G009880, CsaV3_2G014750, CsaV3_2G025890, CsaV3_3G015900, CsaV3_3G020750, CsaV3_3G039100, CsaV3_4G035310, CsaV3_5G018750, CsaV3_5G033600, CsaV3_6G036080, CsaV3_7G000080, CsaV3_7G026520

External stimuli response > light > UV-A/blue light > cryptochrome-mediated photoperception > cryptochrome-signalling inhibitor (BIC) (3):
CsaV3_3G037250, CsaV3_6G014970, CsaV3_6G040680

Identifier: 26.1.2.1
Parent bin: External stimuli response > light > UV-A/blue light
Child terms with annotated genes: External stimuli response > light > UV-A/blue light > cryptochrome-mediated photoperception > cryptochrome photoreceptor (CRY) (2); External stimuli response > light > UV-A/blue light > cryptochrome-mediated photoperception > transcriptional regulator (CIB) (15); External stimuli response > light > UV-A/blue light > cryptochrome-mediated photoperception > cryptochrome-signalling inhibitor (BIC) (3)
